L-leucine degradation in Fusarium graminearum PH-1

Class: Amino-acid degradation. Proteins placed by automatic annotation (unreviewed entries).

Sub-pathway: (S)-3-hydroxy-3-methylglutaryl-CoA from 3-isovaleryl-CoA
Step 2 of 3: methylcrotonoyl-CoA carboxylase (EC 6.4.1.4). Genes: FGRAMPH1_01T10137 (I1RW54)
  3-methylbut-2-enoyl-CoA + hydrogencarbonate + ATP = 3-methyl-(2E)-glutaconyl-CoA + ADP + phosphate + H(+) [RHEA:13589]
